Organism: Ureibacillus chungkukjangi. Proteins placed by automatic annotation (unreviewed entries).

Sub-pathway: ppGpp from GTP
Step 1 of 2: GTP diphosphokinase (EC 2.7.6.5). Genes: BJ095_10161 (A0A318TVE1)
  GTP + ATP = guanosine 3'-diphosphate 5'-triphosphate + AMP [RHEA:22088]

Not placed at a step:
Other members. Genes: BJ095_10990 (A0A318U3Q7)

Pathway: ppGpp biosynthesis (purine metabolism) in Ureibacillus chungkukjangi.
